Purine synthesis in Pediococcus acidilactici ERR2221333
Subsystem of AGORA2 Pediococcus acidilactici ERR2221333, a genome-scale metabolic model of Pediococcus acidilactici ERR2221333, version 2.01. It holds 11 reactions and 13 genes.
Reactions are grouped by the subsystem they have in other AGORA2 strains.

- N6-(1,2-Dicarboxyethyl)-AMP ⇌ AMP + Fumarate in the cytoplasm. adenylsuccinate lyase (EC 4.3.2.2), encoded by ERR2221333.contigs.RAST.CDS.1385. Rhea 16856; KEGG R01083; MetaNetX MNXR95493.
- (S)-2-[5-Amino-1-(5-phospho-D-ribosyl)imidazole-4-carboxamido]succinate ⇌ 5-Amino-1-(5-Phospho-D-ribosyl)imidazole-4-carboxamide + Fumarate in the cytoplasm. adenylosuccinate lyase (EC 4.3.2.2), encoded by ERR2221333.contigs.RAST.CDS.1385. MetaNetX MNXR95494.
- 10-Formyltetrahydrofolate + 5-Amino-1-(5-Phospho-D-ribosyl)imidazole-4-carboxamide ⇌ 5-Formamido-1-(5-phospho-D-ribosyl)imidazole-4-carboxamide + 5,6,7,8-Tetrahydrofolate in the cytoplasm. Phosphoribosylaminoimidazolecarboxamide Formyltransferase (EC 2.1.2.3), encoded by ERR2221333.contigs.RAST.CDS.1615 and ERR2221333.contigs.RAST.CDS.1615. Rhea 22195; KEGG R04560; MetaNetX MNXR95639.
- H2O + IMP ⇌ 5-Formamido-1-(5-phospho-D-ribosyl)imidazole-4-carboxamide in the cytoplasm. IMP Cyclohydrolase (EC 2.1.2.3, 3.5.4.10), encoded by ERR2221333.contigs.RAST.CDS.1615 and ERR2221333.contigs.RAST.CDS.1615. Rhea 18448; KEGG R01127; MetaNetX MNXR100783.
- L-glutamine + H2O + 5-Phospho-alpha-D-ribose 1-diphosphate → L-glutamate + Diphosphate + 5-Phospho-beta-D-ribosylamine in the cytoplasm. Glutamine Phosphoribosyldiphosphate Amidotransferase (EC 2.4.2.14), encoded by ERR2221333.contigs.RAST.CDS.1612. Rhea 14908; KEGG R01072; MetaNetX MNXR100287.
- ATP + Glycine + 5-Phospho-beta-D-ribosylamine → ADP + N1-(5-Phospho-D-ribosyl)glycinamide + H+ + phosphate in the cytoplasm. phosphoribosylglycinamide synthetase (EC 6.3.4.13), encoded by ERR2221333.contigs.RAST.CDS.1616. MetaNetX MNXR69784.
- 10-Formyltetrahydrofolate + N1-(5-Phospho-D-ribosyl)glycinamide → N2-Formyl-N1-(5-phospho-D-ribosyl)glycinamide + H+ + 5,6,7,8-Tetrahydrofolate in the cytoplasm. phosphoribosylglycinamide formyltransferase, irreversible (EC 2.1.2.2), encoded by ERR2221333.contigs.RAST.CDS.1614. MetaNetX MNXR2551.
- ATP + N2-Formyl-N1-(5-phospho-D-ribosyl)glycinamide + L-glutamine + H2O → ADP + 2-(Formamido)-N1-(5-phospho-D-ribosyl)acetamidine + L-glutamate + H+ + phosphate in the cytoplasm. Phosphoribosylformylglycinamidine Synthase (EC 6.3.5.3), encoded by ERR2221333.contigs.RAST.CDS.1609 and ERR2221333.contigs.RAST.CDS.1611 and ERR2221333.contigs.RAST.CDS.1610. MetaNetX MNXR103165.
- ATP + 2-(Formamido)-N1-(5-phospho-D-ribosyl)acetamidine → ADP + 5-amino-1-(5-phospho-D-ribosyl)imidazole + 2 H+ + phosphate in the cytoplasm. phosphoribosylaminoimidazole synthase (EC 6.3.3.1), encoded by ERR2221333.contigs.RAST.CDS.1613. MetaNetX MNXR103157.
- 5-amino-1-(5-phospho-D-ribosyl)imidazole + ATP + Bicarbonate → 5-amino-1-(5-phospho-D-ribosyl)imidazole-4-carboxylate + ADP + H+ + phosphate in the cytoplasm. Phosphoribosylaminoimidazole carboxylase (EC 4.1.1.21), encoded by (ERR2221333.contigs.RAST.CDS.1607 or ERR2221333.contigs.RAST.CDS.1236) and ERR2221333.contigs.RAST.CDS.1606. MetaNetX MNXR79878.
- 5-amino-1-(5-phospho-D-ribosyl)imidazole-4-carboxylate + L-aspartate + ATP → (S)-2-[5-Amino-1-(5-phospho-D-ribosyl)imidazole-4-carboxamido]succinate + ADP + H+ + phosphate in the cytoplasm. phosphoribosylaminoimidazolesuccinocarboxamide synthase (EC 6.3.2.6), encoded by ERR2221333.contigs.RAST.CDS.1608. MetaNetX MNXR103158.